Erythritol degradation in Thioclava pacifica DSM 10166

Class: Carbohydrate metabolism. Proteins placed by automatic annotation (unreviewed entries).

Member: L-erythrulose-1-phosphate isomerase (EC 5.3.1.33). Genes: tpiA (TP2_10325, A0A074J7K8)
  L-erythrulose 1-phosphate = D-erythrulose 4-phosphate [RHEA:49588]
